MapMan bin: Chromatin organisation > DNA methylation > ROS1-mediated DNA demethylation > ROS1-recruitment complex > component IDM2/IDM3
Species: Fragaria vesca
Database: MapMan bin assignment (PLAZA 5.0)
Identifier: 12.5.3.2.3
Parent bin: Chromatin organisation > DNA methylation > ROS1-mediated DNA demethylation > ROS1-recruitment complex

Genes assigned to this bin (2):
- FvH4_5g26010
- FvH4_6g24480
